Histidine metabolism in Bacteroides salanitronis DSM 18170
Subsystem of AGORA2 Bacteroides salanitronis DSM 18170, a genome-scale metabolic model of Bacteroides salanitronis DSM 18170, version 2.01. It holds 10 reactions and 8 genes.

1. ATP phosphoribosyltransferase, EC 2.4.2.17
   ATP + 5-Phospho-alpha-D-ribose 1-diphosphate => Diphosphate + 1-(5-Phosphoribosyl)-ATP  (cytosol)
   Genes: BACSA_RS07710
   MetaNetX MNXR68424

2. phosphoribosyl-ATP pyrophosphatase, EC 3.6.1.31
   H2O + 1-(5-Phosphoribosyl)-ATP => H+ + Diphosphate + 1-(5-Phosphoribosyl)-AMP  (cytosol)
   Genes: BACSA_RS04760 and BACSA_RS04760
   MetaNetX MNXR4426

3. phosphoribosyl-AMP cyclohydrolase, EC 3.5.4.19
   H2O + 1-(5-Phosphoribosyl)-AMP => 1-(5-Phosphoribosyl)-5-[(5-phosphoribosylamino)methylideneamino]imidazole-4-carboxamide  (cytosol)
   Genes: BACSA_RS04760 and BACSA_RS04760
   MetaNetX MNXR4424

4. 1-(5-phosphoribosyl)-5-[(5-phosphoribosylamino)methylideneamino)imidazole-4-carboxamide isomerase, EC 5.3.1.16
   1-(5-Phosphoribosyl)-5-[(5-phosphoribosylamino)methylideneamino]imidazole-4-carboxamide <=> 5-[(5-phospho-1-deoxyribulos-1-ylamino)methylideneamino]-1-(5-phosphoribosyl)imidazole-4-carboxamide  (cytosol)
   Genes: BACSA_RS04750
   MetaNetX MNXR4439

5. Imidazole-glycerol-3-phosphate synthase, EC 2.4.2.-
   L-glutamine + 5-[(5-phospho-1-deoxyribulos-1-ylamino)methylideneamino]-1-(5-phosphoribosyl)imidazole-4-carboxamide => 5-Amino-1-(5-Phospho-D-ribosyl)imidazole-4-carboxamide + D-erythro-1-(Imidazol-4-yl)glycerol 3-phosphate + L-glutamate + H+  (cytosol)
   Genes: BACSA_RS04745 and BACSA_RS04755
   MetaNetX MNXR31741

6. imidazoleglycerol-phosphate dehydratase, EC 4.2.1.19
   D-erythro-1-(Imidazol-4-yl)glycerol 3-phosphate => H2O + 3-(Imidazol-4-yl)-2-oxopropyl phosphate  (cytosol)
   Genes: BACSA_RS07725
   MetaNetX MNXR3090

7. Histidinol-phosphate aminotransferase (EC 2.6.1.9)
   2-Oxoglutarate + L-Histidinol phosphate <=> L-glutamate + 3-(Imidazol-4-yl)-2-oxopropyl phosphate  (cytosol)
   Genes: unknown gene and BACSA_RS07720
   MetaNetX MNXR31722

8. histidinol-phosphatase, EC 3.1.3.15
   H2O + L-Histidinol phosphate => L-Histidinol + phosphate  (cytosol)
   Genes: BACSA_RS07725
   MetaNetX MNXR2969

9. L-histidinol:NAD+ oxidoreductase
   L-Histidinol + NAD+ <=> H+ + L-Histidinal + NADH  (cytosol)
   Genes: BACSA_RS07715
   MetaNetX MNXR58251

10. L-histidinal:NAD+ oxidoreductase
   H2O + L-Histidinal + NAD+ => 2 H+ + L-histidine + NADH  (cytosol)
   Genes: BACSA_RS07715
   MetaNetX MNXR59227

Genes: BACSA_RS07710, BACSA_RS07715, BACSA_RS07725, BACSA_RS07720, BACSA_RS04745, BACSA_RS04755, BACSA_RS04760, BACSA_RS04750